A KEGG organism pathway
Organism: Sphingomonas abietis (Prokaryotes > Bacteria > Alphaproteobacteria > Sphingomonas)
The steps and any description are KEGG's general ones. This genome's genes are matched to them by orthology.

## Genes
  recJ (PBT88_01260): single-stranded-DNA-specific exonuclease RecJ [K07462; EC 3.1.-.-]
  ssb (PBT88_00335): single-stranded DNA-binding protein [K03111]
  recF (PBT88_00715): DNA replication/repair protein RecF [K03629]
  recO (PBT88_11870): DNA repair protein RecO [K03584]
  recR (PBT88_08485): recombination mediator RecR [K06187]
  recA (PBT88_08715): recombinase RecA [K03553]
  polA (PBT88_20525): DNA polymerase I [K02335; EC 2.7.7.7]
  ruvA (PBT88_19885): Holliday junction branch migration protein RuvA [K03550]
  ruvB (PBT88_19875): Holliday junction branch migration DNA helicase RuvB [K03551; EC 5.6.2.4]
  ruvC (PBT88_19890): crossover junction endodeoxyribonuclease RuvC [K01159; EC 3.1.21.10]
  recG (PBT88_13185): ATP-dependent DNA helicase RecG [K03655; EC 5.6.2.4]
  dnaE (PBT88_11795): DNA polymerase III subunit alpha [K02337; EC 2.7.7.7]
  dnaN (PBT88_00695): DNA polymerase III subunit beta [K02338; EC 2.7.7.7]
  PBT88_07580: hypothetical protein [K02338; EC 2.7.7.7]
  PBT88_14890: DNA polymerase III subunit gamma/tau [K02343; EC 2.7.7.7]
  holA (PBT88_21000): DNA polymerase III subunit delta [K02340; EC 2.7.7.7]
  PBT88_08895: DNA polymerase III subunit delta' [K02341; EC 2.7.7.7]
  dnaQ (PBT88_00070): DNA polymerase III subunit epsilon [K02342; EC 2.7.7.7]
  PBT88_08595: DNA polymerase III subunit chi [K02339; EC 2.7.7.7]
  PBT88_12180: primosomal protein N' [K04066; EC 5.6.2.4]

The pathway described above: Homologous recombination - Sphingomonas abietis
KEGG pathway sabi03440
Class: Genetic Information Processing > Replication and repair
